Organism: Saccharothrix syringae. Proteins placed by automatic annotation (unreviewed entries).

Other members. Genes: EKG83_01225 (A0A5Q0GSB7)

Pathway: glycosylphosphatidylinositol-anchor biosynthesis (glycolipid biosynthesis) in Saccharothrix syringae.
